Pyridoxal 5'-phosphate biosynthesis in Mycolicibacterium diernhoferi

Class: Cofactor biosynthesis. Proteins placed by automatic annotation (unreviewed entries).

Member: pyridoxal 5'-phosphate synthase (glutamine hydrolyzing) (EC 4.3.3.6). Genes: pdxS (CRI78_08800, A0A2A7NY65), pdxS (CRI78_05635, A0A2A7NYU3)
  aldehydo-D-ribose 5-phosphate + D-glyceraldehyde 3-phosphate + L-glutamine = pyridoxal 5'-phosphate + L-glutamate + phosphate + 3 H2O + H(+) [RHEA:31507]
Member: pyridoxal 5'-phosphate synthase (glutamine hydrolyzing) (EC 4.3.3.6); glutaminase (EC 3.5.1.2). Genes: pdxT (CRI78_08810, A0A1Q4HIM4)
  aldehydo-D-ribose 5-phosphate + D-glyceraldehyde 3-phosphate + L-glutamine = pyridoxal 5'-phosphate + L-glutamate + phosphate + 3 H2O + H(+) [RHEA:31507]
  L-glutamine + H2O = L-glutamate + NH4(+) [RHEA:15889]
